Organism: Lynx canadensis. Proteins placed by automatic annotation (unreviewed entries).

Other members. Genes: PHKA1 (A0A667HTU0), PHKB (A0A667HZC6), PHKA2 (A0A667I1N0)

Pathway: glycogen metabolism (glycan biosynthesis) in Lynx canadensis.
